Organism: Rattus norvegicus (translated from human by orthology)
Evidence: text mining, prediction, high-throughput screens or automatic expansion of pathway diagrams; not curated as such by hand

Text-mined or predicted regulation:
- Rps6ka3 acts on [this gene product] [NetworKIN; PMID 17570479]
- E2f4 regulates transcription of [this gene product] [HTRIdb, PAZAR, DoRothEA confidence D; PMID 17531812]
- Foxm1 induces transcription of [this gene product] [GEREDB; PMID 20332230]
- Myc (Myc proto-oncogene protein) induces transcription of [this gene product] [ExTRI; PMID 23175188]
- Transcription factors without a cited paper, each regulates transcription of [this gene product]: A0A8I5ZMQ8, A6IHU9, Egr1, Ets1, Fos, Gata2, Gata3, Hnf4a, Mitf, Runx1, Spi1, Tal1, Tfap2c, Tp53, Zfp263 [PAZAR, DoRothEA confidence D]; A6HRJ3, Hbp1, Mbd1, Tfap2a [ReMap, DoRothEA confidence D]; Foxa1 [HOCOMOCO, JASPAR, PAZAR, DoRothEA confidence C]; Ncoa3, Nr3c1 [ARACNe-GTEx, ReMap, DoRothEA confidence C]

Target: Nedd4
Identifier: A0A0G2K8P3